EMBL GEMs Kosmotoga olearia TBF 19 5 1: Transport, extracellular
Organism: Kosmotoga olearia TBF 19 5 1
22 reactions and 17 genes.
The model file names no subsystems; reactions are grouped by the subsystem or pathway that their identifiers have in BiGG, VMH, KEGG or MetaCyc, so a group may be only a fragment of its pathway.

- Acetoacetate [extracellular space] + H+ [extracellular space] <-> Acetoacetate [cytosol] + H+ [cytosol]. Acetoacetate transport via proton symport, no gene assigned.
- Acetaldehyde [extracellular space] <-> Acetaldehyde [cytosol]. Acetaldehyde reversible transport, spontaneous (no gene).
- L-Arginine [extracellular space] + H+ [extracellular space] -> L-Arginine [cytosol] + H+ [cytosol]. L arganine reversible transport via proton symport, encoded by WP_012744634.1.
- Butyrate (n-C4:0) [extracellular space] + H+ [extracellular space] <-> Butyrate (n-C4:0) [cytosol] + H+ [cytosol]. Butyrate transport via proton symport, reversible, no gene assigned.
- Benzoate [extracellular space] <-> Benzoate [cytosol]. Benzoate transport (diffusion), spontaneous (no gene).
- CO2 [extracellular space] <-> CO2 [cytosol]. CO2 transporter via diffusion, spontaneous (no gene).
- ATP [cytosol] + H2O [cytosol] + Deoxyribose [extracellular space] -> ADP [cytosol] + H+ [cytosol] + Phosphate [cytosol] + Deoxyribose [cytosol]. Deoxyribose transport via ABC system, encoded by WP_012745100.1 and WP_012745102.1 and WP_041288849.1 and WP_041288850.1.
- Ethanolamine [extracellular space] <-> Ethanolamine [cytosol]. Ethanolamine transport via diffusion  extracellular, no gene assigned.
- H2O [extracellular space] <-> H2O [cytosol]. H2O transport via diffusion, spontaneous (no gene).
- Hydrogen sulfide [extracellular space] <-> Hydrogen sulfide [cytosol]. H2St, spontaneous (no gene).
- H+ [extracellular space] + Indole [extracellular space] <-> H+ [cytosol] + Indole [cytosol]. Indole transport via proton symport, reversible, no gene assigned.
- H+ [extracellular space] + Lactose [extracellular space] <-> H+ [cytosol] + Lactose [cytosol]. Lactose transport via proton symport, no gene assigned.
- H+ [extracellular space] + L-Lactate [extracellular space] <-> H+ [cytosol] + L-Lactate [cytosol]. L lactate reversible transport via proton symport, no gene assigned.
- ATP [cytosol] + H2O [cytosol] + Maltotetraose [extracellular space] -> ADP [cytosol] + H+ [cytosol] + Maltotetraose [cytosol] + Phosphate [cytosol]. Maltotetraose transport via ABC system (EC 3.6.3), encoded by WP_015868733.1 and WP_015868734.1 and WP_083763229.1.
- Sodium [cytosol] + H+ [extracellular space] -> H+ [cytosol] + Sodium [extracellular space]. Sodium proton antiporter  HNA is 11, encoded by WP_012745064.1 or WP_012745065.1 or WP_015869377.1 or WP_015869382.1 or WP_041288627.1 or WP_041288628.1.
- Ammonium [extracellular space] <-> Ammonium [cytosol]. Ammonia reversible transport, encoded by WP_041288785.1 (can also be spontaneous).
- NMN [extracellular space] -> NMN [cytosol]. NMN permease, no gene assigned.
- H2O [cytosol] + NMN [extracellular space] -> H+ [cytosol] + Nicotinamide [cytosol] + Alpha-D-Ribose 5-phosphate [cytosol]. NMN transport via NMN glycohydrolase (EC 3.2.2.14), no gene assigned.
- O2 [extracellular space] <-> O2 [cytosol]. O2 transport  diffusion, spontaneous (no gene).
- H+ [extracellular space] + Phosphate [extracellular space] <-> H+ [cytosol] + Phosphate [cytosol]. Phosphate reversible transport via symport, encoded by WP_049753294.1 or WP_083763177.1.
- Ornithine [cytosol] + Putrescine [extracellular space] <-> Putrescine [cytosol] + Ornithine [extracellular space]. Putrescine/ornithine antiporter, no gene assigned.
- Spermidine [cytosol] + H+ [extracellular space] -> H+ [cytosol] + Spermidine [extracellular space]. Spermidine transport out via proton antiport, no gene assigned.